# alpha-Linolenic acid metabolism - Trichosporon asahii var. asahii
KEGG pathway tasa00592
Organism: Trichosporon asahii var. asahii (Eukaryotes > Fungi > Basidiomycetes > Tremellomycetes)
Genes are placed on KEGG's reference pathway by orthology. The organism may not use every step.
Class: Metabolism > Lipid metabolism

## Reactions
  OPC8-CoA => trans-2-Enoyl-OPC8-CoA. OPC8-CoA + FAD <=> trans-2-Enoyl-OPC8-CoA + FADH2 (R07888, EC 1.3.3.6). Catalysed by acyl-CoA oxidase: A1Q1_00543, A1Q1_00549, A1Q1_01228.
  3-Oxo-OPC8-CoA => OPC6-CoA. OPC6-CoA + Acetyl-CoA <=> CoA + 3-Oxo-OPC8-CoA (R07891, EC 2.3.1.16). Catalysed by acetyl-CoA acyltransferase 1: A1Q1_01190, A1Q1_03408, A1Q1_03577, A1Q1_06332, A1Q1_06590.
  OPC6-CoA => trans-2-Enoyl-OPC6-CoA. OPC6-CoA + FAD <=> trans-2-Enoyl-OPC6-CoA + FADH2 (R07892, EC 1.3.3.6). Catalysed by acyl-CoA oxidase: A1Q1_00543, A1Q1_00549, A1Q1_01228.
  3-Oxo-OPC6-CoA => OPC4-CoA. OPC4-CoA + Acetyl-CoA <=> CoA + 3-Oxo-OPC6-CoA (R07895, EC 2.3.1.16). Catalysed by acetyl-CoA acyltransferase 1: A1Q1_01190, A1Q1_03408, A1Q1_03577, A1Q1_06332, A1Q1_06590.
  OPC4-CoA => trans-2-Enoyl-OPC4-CoA. OPC4-CoA + FAD <=> trans-2-Enoyl-OPC4-CoA + FADH2 (R07896, EC 1.3.3.6). Catalysed by acyl-CoA oxidase: A1Q1_00543, A1Q1_00549, A1Q1_01228.
  3-Oxo-OPC4-CoA => (+)-7-Isojasmonic acid CoA. (+)-7-Isojasmonic acid CoA + Acetyl-CoA <=> CoA + 3-Oxo-OPC4-CoA (R07899, EC 2.3.1.16). Catalysed by acetyl-CoA acyltransferase 1: A1Q1_01190, A1Q1_03408, A1Q1_03577, A1Q1_06332, A1Q1_06590.
  Phosphatidylcholine => (9Z,12Z,15Z)-Octadecatrienoic acid. Phosphatidylcholine + H2O <=> 1-Acyl-sn-glycero-3-phosphocholine + (9Z,12Z,15Z)-Octadecatrienoic acid (R07859, EC 3.1.1.4). Catalysed by secretory phospholipase A2: A1Q1_04664.

## Compounds on the reference map, across all species
Phosphatidylcholine; (9S,13S,15Z)-12-Oxophyto-10,15-dienoate; (9Z,15Z)-(13S)-12,13-Epoxyoctadeca-9,11,15-trienoic acid; (9S,13S,15Z)-12-Oxo-10,11-dihydrophyto-15-enoate; 13(S)-HPOT; (9Z,12Z,15Z)-Octadecatrienoic acid; (-)-Jasmonic acid; 3-Hexenol; Methyl jasmonate; Stearidonic acid; Traumatic acid; Traumatin; 3-Hexenal; 12-Oxo-9(Z)-dodecenoic acid; 13(S)-HOT; (+)-7-Isojasmonic acid; (+)-7-Isomethyljasmonate; Etherolenic acid; Colnelenic acid; 9(S)-HPOT; 9-Oxononanoic acid; 3,6-Nonadienal; 9,10-EOT; 10-OPDA; 9(S)-HOT; OPC8-CoA; trans-2-Enoyl-OPC8-CoA; 3-Oxo-OPC8-CoA; OPC6-CoA; trans-2-Enoyl-OPC6-CoA; 3-Oxo-OPC6-CoA; OPC4-CoA; trans-2-Enoyl-OPC4-CoA; 3-Oxo-OPC4-CoA; (+)-7-Isojasmonic acid CoA; 2(R)-HPOT; 2(R)-HOT; Heptadecatrienal; Norlinolenic acid; Volicitin; 17-Hydroxylinolenic acid; (3Z)-Hex-3-en-1-yl acetate; 9-Hydroxy-12-oxo-10(E),15(Z)-octadecadienoic acid; 9-Hydroxy-12-oxo-15(Z)-octadecenoic acid
